Polypeptide chain elongation in Sphingomonas taxi

Class: Protein biosynthesis. Proteins placed by automatic annotation (unreviewed entries).

Other members. Genes: efp (MC45_05065, A0A097EE96)
